Organism: Clohesyomyces aquaticus. Proteins placed by automatic annotation (unreviewed entries).

Sub-pathway: prephenate from chorismate
Step 1 of 1: chorismate mutase (EC 5.4.99.5). Genes: BCR34DRAFT_581215 (A0A1Y1Y2R6)
  chorismate = prephenate [RHEA:13897]

Pathway: prephenate biosynthesis (metabolic intermediate biosynthesis) in Clohesyomyces aquaticus.
